# Sulfur metabolism - Sphingomonas sp. KC8
KEGG pathway spkc00920
Organism: Sphingomonas sp. KC8 (Prokaryotes > Bacteria > Alphaproteobacteria > Sphingomonas)
Projected from a reference pathway through KEGG orthologs, so not all of it need apply to this organism.
Class: Metabolism > Energy metabolism

Cysteine biosynthesis, serine => cysteine (module M00021, complete in this genome):
Step 1: L-Serine => O-Acetyl-L-serine. L-Serine + Acetyl-CoA <=> O-Acetyl-L-serine + CoA (R00586, EC 2.3.1.30). Catalysed by serine O-acetyltransferase: KC8_03175.
Step 2: O-Acetyl-L-serine + Hydrogen sulfide => L-Cysteine. O-Acetyl-L-serine + Hydrogen sulfide <=> L-Cysteine + Acetate (R00897, EC 2.5.1.47). Catalysed by cysteine synthase: KC8_01420, KC8_09190.

Assimilatory sulfate reduction, sulfate => H2S (module M00176, partly present):
Step 1: Sulfate <=> Adenylyl sulfate. ATP + Sulfate <=> Diphosphate + Adenylyl sulfate (R00529, EC 2.7.7.4). Catalysed by bifunctional enzyme CysN/CysC: KC8_04360; sulfate adenylyltransferase subunit 2: KC8_04365.
Step 2: Adenylyl sulfate => 3'-Phosphoadenylyl sulfate. ATP + Adenylyl sulfate <=> ADP + 3'-Phosphoadenylyl sulfate (R00509, EC 2.7.1.25). Catalysed by bifunctional enzyme CysN/CysC: KC8_04360.
Step 3: 3'-Phosphoadenylyl sulfate => Sulfite. Thioredoxin + 3'-Phosphoadenylyl sulfate <=> Thioredoxin disulfide + Sulfite + Adenosine 3',5'-bisphosphate (R02021, EC 1.8.4.8). Catalysed by phosphoadenosine phosphosulfate reductase: KC8_00570.
Step 4: Sulfite <=> Hydrogen sulfide. Hydrogen sulfide + 3 NADP+ + 3 H2O <=> Sulfite + 3 NADPH + 3 H+ (R00858, EC 1.8.1.2). Catalysed by sulfite reductase (NADPH) hemoprotein beta-component: KC8_00580.

Further reactions:
  3-(Methylthio)propanoyl-CoA => 3-(Methylthio)acryloyl-CoA. 3-(Methylthio)propanoyl-CoA + Acceptor <=> 3-(Methylthio)acryloyl-CoA + Reduced acceptor (R11130, EC 1.3.99.41). Catalysed by 3-(methylsulfanyl)propanoyl-CoA dehydrogenase: KC8_00485, KC8_02665.
  3'-Phosphoadenylyl sulfate => Adenylyl sulfate. 3'-Phosphoadenylyl sulfate + H2O <=> Adenylyl sulfate + Orthophosphate (R00508, EC 3.1.3.7). Catalysed by 3'(2'), 5'-bisphosphate nucleotidase: KC8_04355.
  O-Succinyl-L-homoserine + Hydrogen sulfide => Succinate + L-Homocysteine. O-Succinyl-L-homoserine + Hydrogen sulfide <=> L-Homocysteine + Succinate (R01288, EC 2.5.1.-). Catalysed by O-succinylhomoserine sulfhydrylase: KC8_07950.
  Thiosulfate => Sulfite. Thiosulfate + Cyanide ion <=> Sulfite + Thiocyanate (R01931, EC 2.8.1.1). Catalysed by thiosulfate/3-mercaptopyruvate sulfurtransferase: KC8_12015.
  L-Homoserine => O-Succinyl-L-homoserine. Succinyl-CoA + L-Homoserine <=> CoA + O-Succinyl-L-homoserine (R01777, EC 2.3.1.46). Catalysed by homoserine O-succinyltransferase/O-acetyltransferase: KC8_02525.
  Alkanesulfonate => Sulfite. Alkanesulfonate + Reduced FMN + Oxygen <=> Aldehyde + FMN + Sulfite + H2O (R07210, EC 1.14.14.5). Catalysed by FMN reductase: KC8_05920, KC8_07435.
  Methanesulfonic acid => Sulfite. Methanesulfonic acid + Reduced FMN + Oxygen <=> FMN + Sulfite + H2O + Formaldehyde (R10206, EC 1.14.14.34, 1.14.14.5). Catalysed by FMN reductase: KC8_05920, KC8_07435.

Other genes on the map:
  KC8_07575: hypothetical protein [K23163]
  KC8_17200: ABC transporter permease [K23163]
  KC8_17205: sulfate ABC transporter permease [K02046]
  KC8_17210: sulfate ABC transporter inner membrane subunit CysW [K02047]
  KC8_17215: ABC transporter sulfate transport ATP-binding protein [K02045; EC 7.3.2.3]

Modules complete in this genome:
  Cysteine biosynthesis, serine => cysteine (M00021)
